Organism: Pseudooctadecabacter jejudonensis. Proteins placed by automatic annotation (unreviewed entries).

Sub-pathway: UMP from uracil
Step 1 of 1: uracil phosphoribosyltransferase (EC 2.4.2.9). Genes: upp (PSJ8397_02164, A0A1Y5SKN6)
  UMP + diphosphate = 5-phospho-alpha-D-ribose 1-diphosphate + uracil [RHEA:13017]

Pathway: UMP biosynthesis via salvage pathway (pyrimidine metabolism) in Pseudooctadecabacter jejudonensis.
